# Purine metabolism - Castor canadensis (American beaver)
KEGG pathway ccan00230
Organism: Castor canadensis (American beaver) (Eukaryotes > Animals > Mammals > Rodents)
Genes are placed on KEGG's reference pathway by orthology. The organism may not use every step.
Class: Metabolism > Nucleotide metabolism

[Adenine ribonucleotide degradation, AMP => Urate (module M00958, complete in this genome)]
Step 1: AMP => IMP. AMP + H2O <=> IMP + Ammonia (R00181, EC 3.5.4.6). Catalysed by AMP deaminase: Ampd2 (109688835), Ampd3 (109690128), Ampd1 (109696059).
Step 2: IMP => Inosine. IMP + H2O <=> Inosine + Orthophosphate (R01126, EC 3.1.3.5). Catalysed by 5'-nucleotidase: Nt5c (109687592), Nt5c2 (109687874), 109690434, 109690435, Nt5dc4 (109696879), Nt5c1a (109697318), Nt5m (109698420), Nt5c1b (109701136), 109701281; 5'-nucleotidase: Nt5e (109699907).
Step 3: From the substrate of step 1: AMP => Adenosine. AMP + H2O <=> Adenosine + Orthophosphate (R00183, EC 3.1.3.5). Catalysed by 5'-nucleotidase: Nt5c, Nt5c2, 109690434, 109690435, Nt5dc4, Nt5c1a, Nt5m, Nt5c1b, 109701281; 5'-nucleotidase: Nt5e.
Step 4: Adenosine => Inosine. Adenosine + H2O <=> Inosine + Ammonia (R01560, EC 3.5.4.4). Catalysed by adenosine deaminase: Ada (109679706); purine-nucleoside/S-methyl-5'-thioadenosine phosphorylase / adenosine deaminase: Lacc1 (109698411); adenosine deaminase CECR1: 109680016, Ada2 (109680017).
Step 5: Inosine <=> Hypoxanthine. Inosine + Orthophosphate <=> Hypoxanthine + alpha-D-Ribose 1-phosphate (R01863, EC 2.4.2.1). Catalysed by purine-nucleoside phosphorylase: Pnp (109692125); purine-nucleoside/S-methyl-5'-thioadenosine phosphorylase / adenosine deaminase: Lacc1.
Step 6: Hypoxanthine => Xanthine. Hypoxanthine + NAD+ + H2O <=> Xanthine + NADH + H+ (R01768, EC 1.17.1.4). Catalysed by xanthine dehydrogenase/oxidase: Xdh (109701710). Alternatively: Hypoxanthine + Oxygen + H2O <=> Xanthine + Hydrogen peroxide (R01769, EC 1.17.3.2). Catalysed by xanthine dehydrogenase/oxidase: Xdh.
Step 7: Xanthine => Urate. Xanthine + NAD+ + H2O <=> Urate + NADH + H+ (R02103, EC 1.17.1.4). Catalysed by xanthine dehydrogenase/oxidase: Xdh. Alternatively: Xanthine + H2O + Oxygen <=> Urate + Hydrogen peroxide (R02107, EC 1.17.3.2). Catalysed by xanthine dehydrogenase/oxidase: Xdh.

[Guanine ribonucleotide biosynthesis, IMP => GDP,GTP (module M00050, complete in this genome)]
Step 1: IMP => Xanthosine 5'-phosphate. IMP + NAD+ + H2O <=> Xanthosine 5'-phosphate + NADH + H+ (R01130, EC 1.1.1.205). Catalysed by IMP dehydrogenase: Impdh2 (109691980), Impdh1 (109698561).
Step 2: Xanthosine 5'-phosphate => GMP. ATP + Xanthosine 5'-phosphate + Ammonia <=> AMP + Diphosphate + GMP (R01230, EC 6.3.5.2). Catalysed by GMP synthase (glutamine-hydrolysing): Gmps (109690593), Gmps (109690595), 109690597. Alternatively: ATP + Xanthosine 5'-phosphate + L-Glutamine + H2O <=> AMP + Diphosphate + GMP + L-Glutamate (R01231, EC 6.3.5.2). Catalysed by GMP synthase (glutamine-hydrolysing): Gmps, 109690597.
Step 3: GMP <=> GDP. ATP + GMP <=> ADP + GDP (R00332, EC 2.7.4.8). Catalysed by guanylate kinase: Guk1 (109698485).
Step 4: GDP <=> GTP. ATP + GDP <=> ADP + GTP (R00330, EC 2.7.4.6). Catalysed by nucleoside-diphosphate kinase: Nme3 (109690181), 109694172, Nme1 (109694173), Nme4 (109694362), Nme6 (109699007); adenylate/nucleoside-diphosphate kinase: Ak9 (109694755).

[Guanine ribonucleotide degradation, GMP => Urate (module M00959, complete in this genome)]
Step 1: GMP => Guanosine. GMP + H2O <=> Guanosine + Orthophosphate (R01227, EC 3.1.3.5). Catalysed by 5'-nucleotidase: Nt5c, Nt5c2, 109690434, 109690435, Nt5dc4, Nt5c1a, Nt5m, Nt5c1b, 109701281; 5'-nucleotidase: Nt5e.
Step 2: Guanosine <=> Guanine. Guanosine + Orthophosphate <=> Guanine + alpha-D-Ribose 1-phosphate (R02147, EC 2.4.2.1). Catalysed by purine-nucleoside phosphorylase: Pnp; purine-nucleoside/S-methyl-5'-thioadenosine phosphorylase / adenosine deaminase: Lacc1.
Step 3: Guanine => Xanthine. Guanine + H2O <=> Xanthine + Ammonia (R01676, EC 3.5.4.3). Catalysed by guanine deaminase: Gda (109684839).
Step 4: Xanthine => Urate. Reaction R02103 (Xdh), as in step 7 of module M00958. Alternatively: Reaction R02107 (Xdh), as in step 7 of module M00958.

[Deoxyribonucleotide biosynthesis, ADP/GDP/CDP/UDP => dATP/dGTP/dCTP/dUTP (module M00053, complete in this genome)]
Step 1: ADP => dADP. dADP + Thioredoxin disulfide + H2O <=> Thioredoxin + ADP (R02017, EC 1.17.4.1). Catalysed by ribonucleoside-diphosphate reductase subunit M1: Rrm1 (109681933); ribonucleoside-diphosphate reductase subunit M2: Rrm2b (109695860), Rrm2 (109695921).
Step 2: dADP <=> dATP. ATP + dADP <=> ADP + dATP (R01137, EC 2.7.4.6). Catalysed by nucleoside-diphosphate kinase: Nme3, 109694172, Nme1, Nme4, Nme6; adenylate/nucleoside-diphosphate kinase: Ak9.
Step 3: New starting compound: GDP => dGDP. dGDP + Thioredoxin disulfide + H2O <=> GDP + Thioredoxin (R02019, EC 1.17.4.1). Catalysed by ribonucleoside-diphosphate reductase subunit M1: Rrm1; ribonucleoside-diphosphate reductase subunit M2: Rrm2b, Rrm2.
Step 4: dGDP <=> dGTP. ATP + dGDP <=> ADP + dGTP (R01857, EC 2.7.4.6). Catalysed by nucleoside-diphosphate kinase: Nme3, 109694172, Nme1, Nme4, Nme6; adenylate/nucleoside-diphosphate kinase: Ak9.
Step 5: New starting compound: CDP => dCDP. dCDP + Thioredoxin disulfide + H2O <=> Thioredoxin + CDP (R02024, EC 1.17.4.1). Catalysed by ribonucleoside-diphosphate reductase subunit M1: Rrm1; ribonucleoside-diphosphate reductase subunit M2: Rrm2b, Rrm2.
Step 6: dCDP => dCTP. ATP + dCDP <=> ADP + dCTP (R02326, EC 2.7.4.6). Catalysed by nucleoside-diphosphate kinase: Nme3, 109694172, Nme1, Nme4, Nme6; adenylate/nucleoside-diphosphate kinase: Ak9.
Step 7: New starting compound: UDP => dUDP. dUDP + Thioredoxin disulfide + H2O <=> Thioredoxin + UDP (R02018, EC 1.17.4.1). Catalysed by ribonucleoside-diphosphate reductase subunit M1: Rrm1; ribonucleoside-diphosphate reductase subunit M2: Rrm2b, Rrm2.
Step 8: dUDP => dUTP. ATP + dUDP <=> ADP + dUTP (R02331, EC 2.7.4.6). Catalysed by nucleoside-diphosphate kinase: Nme3, 109694172, Nme1, Nme4, Nme6; adenylate/nucleoside-diphosphate kinase: Ak9.

[De novo purine biosynthesis, PRPP + glutamine => IMP (module M00048, partly present)]
Step 1: 5-Phospho-alpha-D-ribose 1-diphosphate + L-Glutamine => 5-Phosphoribosylamine. 5-Phosphoribosylamine + Diphosphate + L-Glutamate <=> L-Glutamine + 5-Phospho-alpha-D-ribose 1-diphosphate + H2O (R01072, EC 2.4.2.14). Catalysed by amidophosphoribosyltransferase: Ppat (109697889).
Step 2: 5-Phosphoribosylamine => 5'-Phosphoribosylglycinamide. Reaction R04144. No gene is listed for this step.
Step 3: 5'-Phosphoribosylglycinamide => 5'-Phosphoribosyl-N-formylglycinamide. Reaction R04325 or R06974. No gene is listed for this step.
Step 4: 5'-Phosphoribosyl-N-formylglycinamide => 2-(Formamido)-N1-(5'-phosphoribosyl)acetamidine. ATP + 5'-Phosphoribosyl-N-formylglycinamide + L-Glutamine + H2O <=> ADP + Orthophosphate + 2-(Formamido)-N1-(5'-phosphoribosyl)acetamidine + L-Glutamate (R04463, EC 6.3.5.3). Catalysed by phosphoribosylformylglycinamidine synthase: Pfas (109693915).
Step 5: 2-(Formamido)-N1-(5'-phosphoribosyl)acetamidine => Aminoimidazole ribotide. Reaction R04208. No gene is listed for this step.
Step 6: Aminoimidazole ribotide => 5-Carboxyamino-1-(5-phospho-D-ribosyl)imidazole. Reaction R07404. No gene is listed for this step.
Step 7: 5-Carboxyamino-1-(5-phospho-D-ribosyl)imidazole <=> 1-(5-Phospho-D-ribosyl)-5-amino-4-imidazolecarboxylate. Reaction R07405. No gene is listed for this step.
Alternative to steps 6-7: Aminoimidazole ribotide <=> 1-(5-Phospho-D-ribosyl)-5-amino-4-imidazolecarboxylate. 1-(5-Phospho-D-ribosyl)-5-amino-4-imidazolecarboxylate <=> Aminoimidazole ribotide + CO2 (R04209, EC 4.1.1.21). Catalysed by phosphoribosylaminoimidazole carboxylase / phosphoribosylaminoimidazole-succinocarboxamide synthase: Paics (109697886).
Step 8: 1-(5-Phospho-D-ribosyl)-5-amino-4-imidazolecarboxylate <=> 1-(5'-Phosphoribosyl)-5-amino-4-(N-succinocarboxamide)-imidazole. ATP + 1-(5-Phospho-D-ribosyl)-5-amino-4-imidazolecarboxylate + L-Aspartate <=> ADP + Orthophosphate + 1-(5'-Phosphoribosyl)-5-amino-4-(N-succinocarboxamide)-imidazole (R04591, EC 6.3.2.6). Catalysed by phosphoribosylaminoimidazole carboxylase / phosphoribosylaminoimidazole-succinocarboxamide synthase: Paics.
Step 9: 1-(5'-Phosphoribosyl)-5-amino-4-(N-succinocarboxamide)-imidazole <=> 1-(5'-Phosphoribosyl)-5-amino-4-imidazolecarboxamide. Reaction R04559. No gene is listed for this step.
Step 10: 1-(5'-Phosphoribosyl)-5-amino-4-imidazolecarboxamide => 1-(5'-Phosphoribosyl)-5-formamido-4-imidazolecarboxamide. 10-Formyltetrahydrofolate + 1-(5'-Phosphoribosyl)-5-amino-4-imidazolecarboxamide <=> Tetrahydrofolate + 1-(5'-Phosphoribosyl)-5-formamido-4-imidazolecarboxamide (R04560, EC 2.1.2.3). Catalysed by phosphoribosylaminoimidazolecarboxamide formyltransferase / IMP cyclohydrolase: Atic (109697805).
Step 11: 1-(5'-Phosphoribosyl)-5-formamido-4-imidazolecarboxamide <=> IMP. IMP + H2O <=> 1-(5'-Phosphoribosyl)-5-formamido-4-imidazolecarboxamide (R01127, EC 3.5.4.10). Catalysed by phosphoribosylaminoimidazolecarboxamide formyltransferase / IMP cyclohydrolase: Atic.

[Purine degradation, xanthine => urea (module M00546, partly present)]
Step 1: Xanthine => Urate. Reaction R02103 (Xdh), as in step 7 of module M00958. Alternatively: Reaction R02107 (Xdh), as in step 7 of module M00958.
Step 2: Urate => 5-Hydroxyisourate. Urate + Oxygen + H2O <=> 5-Hydroxyisourate + Hydrogen peroxide (R02106, EC 1.7.3.3). Catalysed by urate oxidase: 109688705.
Step 3: 5-Hydroxyisourate => 5-Hydroxy-2-oxo-4-ureido-2,5-dihydro-1H-imidazole-5-carboxylate. 5-Hydroxyisourate + H2O <=> 5-Hydroxy-2-oxo-4-ureido-2,5-dihydro-1H-imidazole-5-carboxylate (R06601, EC 3.5.2.17). Catalysed by 5-hydroxyisourate hydrolase: 109692678.
Step 4: 5-Hydroxy-2-oxo-4-ureido-2,5-dihydro-1H-imidazole-5-carboxylate => (S)-Allantoin. Reaction R06604. No gene is listed for this step.
Step 5: (S)-Allantoin <=> Allantoate. Reaction R02425. No gene is listed for this step.
Step 6: Allantoate <=> Urea. Allantoate + H2O <=> (S)-Ureidoglycolate + Urea (R02422, EC 3.5.3.4). Catalysed by allantoicase: Allc (109675612).

[Adenine ribonucleotide biosynthesis, IMP => ADP,ATP (module M00049, partly present)]
Step 1: IMP => N6-(1,2-Dicarboxyethyl)-AMP. GTP + IMP + L-Aspartate <=> GDP + Orthophosphate + N6-(1,2-Dicarboxyethyl)-AMP (R01135, EC 6.3.4.4). Catalysed by adenylosuccinate synthase: Adss1 (109691809), Adss2 (109700206).
Step 2: N6-(1,2-Dicarboxyethyl)-AMP => AMP. Reaction R01083. No gene is listed for this step.
Step 3: AMP <=> ADP. ATP + AMP <=> 2 ADP (R00127, EC 2.7.4.3). Catalysed by adenylate kinase: Ak5 (109680306), 109680307, Ak1 (109686787), Ak2 (109692976), Ak7 (109697408), Ak4 (109699324), 109699766, Ak8 (109702055); adenylate kinase: Ak6 (109685705); adenylate/nucleoside-diphosphate kinase: Ak9. Alternatively: Nucleoside triphosphate + AMP <=> NDP + ADP (R00333, EC 2.7.4.10). Catalysed by nucleoside-triphosphate--adenylate kinase: Ak3 (109697541).
Step 4: ADP <=> ATP. ATP + NDP <=> ADP + Nucleoside triphosphate (R00331, EC 2.7.4.6). Catalysed by nucleoside-diphosphate kinase: Nme3, 109694172, Nme1, Nme4, Nme6; adenylate/nucleoside-diphosphate kinase: Ak9.

[Further reactions]
D-Ribose 5-phosphate => 5-Phospho-alpha-D-ribose 1-diphosphate. ATP + D-Ribose 5-phosphate <=> AMP + 5-Phospho-alpha-D-ribose 1-diphosphate (R01049, EC 2.7.6.1). Catalysed by ribose-phosphate pyrophosphokinase: Prps1 (109699075), Prps1l1 (109701319).
1-(5'-Phosphoribosyl)-5-amino-4-imidazolecarboxamide <=> 5-Amino-4-imidazolecarboxyamide. 1-(5'-Phosphoribosyl)-5-amino-4-imidazolecarboxamide + Diphosphate <=> 5-Amino-4-imidazolecarboxyamide + 5-Phospho-alpha-D-ribose 1-diphosphate (R04378, EC 2.4.2.7). Catalysed by adenine phosphoribosyltransferase: Aprt (109692730).
Hypoxanthine => IMP. IMP + Diphosphate <=> Hypoxanthine + 5-Phospho-alpha-D-ribose 1-diphosphate (R01132, EC 2.4.2.8). Catalysed by hypoxanthine phosphoribosyltransferase: Hprt1 (109699929).
Adenine <=> Deoxyadenosine. Deoxyadenosine + Orthophosphate <=> Adenine + 2-Deoxy-D-ribose 1-phosphate (R02557, EC 2.4.2.1). Catalysed by purine-nucleoside phosphorylase: Pnp.
Deoxyadenosine => dAMP. ATP + Deoxyadenosine <=> ADP + dAMP (R02089, EC 2.7.1.76). Catalysed by deoxycitidine/deoxyadenosine/deoxyguanosine kinase: Dck (109679520).
dAMP <=> dADP. ATP + dAMP <=> ADP + dADP (R01547, EC 2.7.4.3). Catalysed by adenylate kinase: Ak5, 109680307, Ak1, Ak2, Ak7, Ak4, 109699766, Ak8; adenylate kinase: Ak6; adenylate/nucleoside-diphosphate kinase: Ak9.
dAMP <=> Deoxyadenosine. dAMP + H2O <=> Deoxyadenosine + Orthophosphate (R02088, EC 3.1.3.5, 3.1.3.89). Catalysed by 5'-nucleotidase: Nt5c, Nt5c2, 109690434, 109690435, Nt5dc4, Nt5c1a, Nt5m, Nt5c1b, 109701281; 5'-deoxynucleotidase: Hddc2 (109698274); 5'-nucleotidase: Nt5e.
Deoxyadenosine => Deoxyinosine. Deoxyadenosine + H2O <=> Deoxyinosine + Ammonia (R02556, EC 3.5.4.4). Catalysed by adenosine deaminase: Ada; adenosine deaminase CECR1: 109680016, Ada2.
Deoxyinosine <=> Hypoxanthine. Deoxyinosine + Orthophosphate <=> Hypoxanthine + 2-Deoxy-D-ribose 1-phosphate (R02748, EC 2.4.2.1). Catalysed by purine-nucleoside phosphorylase: Pnp.
Adenine => 8-Hydroxyadenine. Adenine + NAD+ + H2O <=> 8-Hydroxyadenine + NADH + H+ (R12987, EC 1.17.1.4). Catalysed by xanthine dehydrogenase/oxidase: Xdh.
8-Hydroxyadenine => 2,8-Dihydroxyadenine. 8-Hydroxyadenine + NAD+ + H2O <=> 2,8-Dihydroxyadenine + NADH + H+ (R12988, EC 1.17.1.4). Catalysed by xanthine dehydrogenase/oxidase: Xdh.
8-Hydroxyadenine => 2,8-Dihydroxyadenine. 8-Hydroxyadenine + H2O + Oxygen <=> 2,8-Dihydroxyadenine + Hydrogen peroxide (R12990, EC 1.17.3.2). Catalysed by xanthine dehydrogenase/oxidase: Xdh.
Adenine => 8-Hydroxyadenine. Adenine + H2O + Oxygen <=> 8-Hydroxyadenine + Hydrogen peroxide (R12989, EC 1.17.3.2). Catalysed by xanthine dehydrogenase/oxidase: Xdh.
AMP <=> Adenine. AMP + Diphosphate <=> Adenine + 5-Phospho-alpha-D-ribose 1-diphosphate (R00190, EC 2.4.2.7). Catalysed by adenine phosphoribosyltransferase: Aprt.
Adenosine <=> Adenine. Adenosine + Orthophosphate <=> Adenine + alpha-D-Ribose 1-phosphate (R01561, EC 2.4.2.1). Catalysed by purine-nucleoside phosphorylase: Pnp; purine-nucleoside/S-methyl-5'-thioadenosine phosphorylase / adenosine deaminase: Lacc1.
Xanthine => Xanthosine 5'-phosphate. Xanthosine 5'-phosphate + Diphosphate <=> Xanthine + 5-Phospho-alpha-D-ribose 1-diphosphate (R02142, EC 2.4.2.8). Catalysed by hypoxanthine phosphoribosyltransferase: Hprt1.
Xanthosine 5'-phosphate => Xanthosine. Xanthosine 5'-phosphate + H2O <=> Xanthosine + Orthophosphate (R02719, EC 3.1.3.5). Catalysed by 5'-nucleotidase: Nt5c, Nt5c2, 109690434, 109690435, Nt5dc4, Nt5c1a, Nt5m, Nt5c1b, 109701281; 5'-nucleotidase: Nt5e.
Xanthosine <=> Xanthine. Xanthosine + Orthophosphate <=> Xanthine + alpha-D-Ribose 1-phosphate (R02297, EC 2.4.2.1). Catalysed by purine-nucleoside phosphorylase: Pnp.
ADP => AMP. ADP + H2O <=> AMP + Orthophosphate (R00122, EC 3.6.1.5). Catalysed by apyrase: Entpd8 (109687369), Entpd1 (109693654), Entpd3 (109695130).
P1,P4-Bis(5'-adenosyl)tetraphosphate => ATP. P1,P4-Bis(5'-adenosyl)tetraphosphate + H2O <=> ATP + AMP (R00184, EC 3.6.1.17). Catalysed by bis(5'-nucleosidyl)-tetraphosphatase: Nudt2 (109686494).
ATP => ADP. ATP + H2O <=> ADP + Orthophosphate (R00086, EC 3.6.1.15, 3.6.1.5, 3.6.1.-). Catalysed by adenosinetriphosphatase: Entpd2 (109697986); apyrase: Entpd8, Entpd1, Entpd3; nucleoside-triphosphatase: 109698133, Ntpcr (109700555).
ATP => AMP. ATP + H2O <=> AMP + Diphosphate (R00087, EC 3.6.1.9). Catalysed by ectonucleotide pyrophosphatase/phosphodiesterase family member 1/3: 109677976, Enpp1 (109684564), Enpp3 (109701365).
ATP => 3',5'-Cyclic AMP. ATP <=> 3',5'-Cyclic AMP + Diphosphate (R00089, EC 4.6.1.1). Catalysed by adenylate cyclase 1: Adcy1 (109694874); adenylate cyclase 2: Adcy2 (109695818); adenylate cyclase 3: Adcy3 (109685686); adenylate cyclase 4: Adcy4 (109685852); adenylate cyclase 5: Adcy5 (109701078); adenylate cyclase 6: Adcy6 (109686365); adenylate cyclase 7: Adcy7 (109698373); adenylate cyclase 8: Adcy8 (109678665); adenylate cyclase 9: 109681681, 109681696; adenylate cyclase 10: Adcy10 (109696039).
3',5'-Cyclic AMP => AMP. 3',5'-Cyclic AMP + H2O <=> AMP (R00191, EC 3.1.4.17, 3.1.4.53). Catalysed by cAMP-specific phosphodiesterase 4: Pde4c (109683686), Pde4a (109693175), Pde4d (109695956), Pde4b (109698472); cGMP-inhibited 3',5'-cyclic phosphodiesterase B: Pde3b (109695445); dual 3',5'-cyclic-AMP and -GMP phosphodiesterase 11: 109680985; calcium/calmodulin-dependent 3',5'-cyclic nucleotide phosphodiesterase: Pde1c (109679025), Pde1a (109679261), Pde1b (109687226); cGMP-dependent 3',5'-cyclic phosphodiesterase: Pde2a (109686553); high affinity cAMP-specific 3',5'-cyclic phosphodiesterase 7: Pde7b (109682330), 109688916, Pde7a (109688917); high affinity cAMP-specific and IBMX-insensitive 3',5'-cyclic phosphodiesterase 8: Pde8b (109695384), Pde8a (109699027); cAMP and cAMP-inhibited cGMP 3',5'-cyclic phosphodiesterase 10: Pde10a (109683066); cGMP-inhibited 3',5'-cyclic phosphodiesterase A: Pde3a (109682209).
GMP => IMP. IMP + Ammonia + NADP+ <=> GMP + NADPH + H+ (R01134, EC 1.7.1.7). Catalysed by GMP reductase: Gmpr2 (109685857), Gmpr (109698520).
Guanine => GMP. GMP + Diphosphate <=> Guanine + 5-Phospho-alpha-D-ribose 1-diphosphate (R01229, EC 2.4.2.8). Catalysed by hypoxanthine phosphoribosyltransferase: Hprt1.
GDP => GMP. GDP + H2O <=> GMP + Orthophosphate (R00328, EC 3.6.1.5, 3.6.1.6). Catalysed by apyrase: Entpd8, Entpd1, Entpd3; ectonucleoside triphosphate diphosphohydrolase 5/6: Entpd5 (109688404), Entpd6 (109699832); soluble calcium-activated nucleotidase 1: Cant1 (109682707); ectonucleoside triphosphate diphosphohydrolase 4: 109689699, Entpd4 (109689706).
dGTP => dGMP. dGTP + H2O <=> dGMP + Diphosphate (R01855, EC 3.6.1.-). Catalysed by XTP/dITP diphosphohydrolase: Itpa (109686524), 109693595.
dGMP <=> Deoxyguanosine. dGMP + H2O <=> Deoxyguanosine + Orthophosphate (R01968, EC 3.1.3.5, 3.1.3.89). Catalysed by 5'-nucleotidase: Nt5c, Nt5c2, 109690434, 109690435, Nt5dc4, Nt5c1a, Nt5m, Nt5c1b, 109701281; 5'-deoxynucleotidase: Hddc2; 5'-nucleotidase: Nt5e.
Deoxyguanosine <=> dGMP. ATP + Deoxyguanosine <=> ADP + dGMP (R01967, EC 2.7.1.113). Catalysed by deoxycitidine/deoxyadenosine/deoxyguanosine kinase: Dck; deoxyguanosine kinase: Dguok (109688139).
dGMP <=> dGDP. ATP + dGMP <=> ADP + dGDP (R02090, EC 2.7.4.8). Catalysed by guanylate kinase: Guk1.
dZMP => dZDP. dZMP + ATP <=> dZDP + ADP (R12852, EC 2.7.4.8). Catalysed by guanylate kinase: Guk1.
dZDP => dZTP. dZDP + ATP <=> dZTP + ADP (R12853, EC 2.7.4.6). Catalysed by nucleoside-diphosphate kinase: Nme3, 109694172, Nme1, Nme4, Nme6.
Deoxyguanosine <=> Guanine. Deoxyguanosine + Orthophosphate <=> Guanine + 2-Deoxy-D-ribose 1-phosphate (R01969, EC 2.4.2.1). Catalysed by purine-nucleoside phosphorylase: Pnp.
GTP => GDP. GTP + H2O <=> GDP + Orthophosphate (R00335, EC 3.6.1.5). Catalysed by apyrase: Entpd8, Entpd1, Entpd3.
GTP => GMP. GTP + H2O <=> GMP + Diphosphate (R00426, EC 3.6.1.9). Catalysed by ectonucleotide pyrophosphatase/phosphodiesterase family member 1/3: 109677976, Enpp1, Enpp3.
Guanosine 3'-diphosphate 5'-triphosphate <=> Guanosine 3',5'-bis(diphosphate). Guanosine 3'-diphosphate 5'-triphosphate + H2O <=> Guanosine 3',5'-bis(diphosphate) + Orthophosphate (R03409, EC 3.6.1.11). Catalysed by exopolyphosphatase: Prune1 (109681209).
Guanosine 3',5'-bis(diphosphate) <=> GDP. Guanosine 3',5'-bis(diphosphate) + H2O <=> GDP + Diphosphate (R00336, EC 3.1.7.2). Catalysed by guanosine-3',5'-bis(diphosphate) 3'-pyrophosphohydrolase: Hddc3 (109695083).
GTP => 3',5'-Cyclic GMP. GTP <=> 3',5'-Cyclic GMP + Diphosphate (R00434, EC 4.6.1.1, 4.6.1.2). Catalysed by adenylate cyclase 1: Adcy1; adenylate cyclase 2: Adcy2; adenylate cyclase 3: Adcy3; adenylate cyclase 4: Adcy4; adenylate cyclase 5: Adcy5; adenylate cyclase 6: Adcy6; adenylate cyclase 7: Adcy7; adenylate cyclase 8: Adcy8; adenylate cyclase 9: 109681681, 109681696; adenylate cyclase 10: Adcy10; guanylate cyclase soluble subunit alpha: Gucy1a1 (109676102), Gucy1a2 (109684240); guanylate cyclase soluble subunit beta: 109681095, Gucy1b1 (109683638); heat-stable enterotoxin receptor: Gucy2c (109696930); guanylate cyclase 2D/E: 109688562, Gucy2d (109693913); guanylate cyclase 2F: Gucy2f (109675363), Gucy2f (109698643); atrial natriuretic peptide receptor 1: Npr1 (109688055); atrial natriuretic peptide receptor 2: Npr2 (109693375).
3',5'-Cyclic GMP => GMP. 3',5'-Cyclic GMP + H2O <=> GMP (R01234, EC 3.1.4.17, 3.1.4.35). Catalysed by rod cGMP-specific 3',5'-cyclic phosphodiesterase subunit alpha: Pde6a (109683168); cGMP-inhibited 3',5'-cyclic phosphodiesterase B: Pde3b; dual 3',5'-cyclic-AMP and -GMP phosphodiesterase 11: 109680985; calcium/calmodulin-dependent 3',5'-cyclic nucleotide phosphodiesterase: Pde1c, Pde1a, Pde1b; rod cGMP-specific 3',5'-cyclic phosphodiesterase subunit beta: Pde6b (109693855); cone cGMP-specific 3',5'-cyclic phosphodiesterase subunit alpha': 109676709, Pde6c (109689967); retinal rod rhodopsin-sensitive cGMP 3',5'-cyclic phosphodiesterase subunit delta: Pde6d (109692290); retinal rod rhodopsin-sensitive cGMP 3',5'-cyclic phosphodiesterase subunit gamma: Pde6g (109702981); retinal cone rhodopsin-sensitive cGMP 3',5'-cyclic phosphodiesterase subunit gamma: Pde6h (109689039); high affinity cGMP-specific 3',5'-cyclic phosphodiesterase 9: Pde9a (109675914); cGMP-specific 3',5'-cyclic phosphodiesterase: Pde5a (109685616); cGMP-dependent 3',5'-cyclic phosphodiesterase: Pde2a; cAMP and cAMP-inhibited cGMP 3',5'-cyclic phosphodiesterase 10: Pde10a; cGMP-inhibited 3',5'-cyclic phosphodiesterase A: Pde3a.
GTP => P1,P4-Bis(5'-guanosyl) tetraphosphate. P1,P4-Bis(5'-guanosyl) tetraphosphate + H2O <=> GTP + GMP (R01232, EC 3.6.1.17). Catalysed by bis(5'-nucleosidyl)-tetraphosphatase: Nudt2.
P1,P3-Bis(5'-adenosyl) triphosphate => ADP. P1,P3-Bis(5'-adenosyl) triphosphate + H2O <=> ADP + AMP (R00187, EC 3.6.1.29). Catalysed by bis(5'-adenosyl)-triphosphatase: Fhit (109682010); ectonucleotide pyrophosphatase/phosphodiesterase family member 4: Enpp4 (109700331).
ITP => IDP. ITP + H2O <=> IDP + Orthophosphate (R00719, EC 3.6.1.5). Catalysed by apyrase: Entpd8, Entpd1, Entpd3.
IDP <=> ITP. ATP + IDP <=> ADP + ITP (R00722, EC 2.7.4.6). Catalysed by nucleoside-diphosphate kinase: Nme3, 109694172, Nme1, Nme4, Nme6; adenylate/nucleoside-diphosphate kinase: Ak9.
ITP => IMP. ITP + H2O <=> IMP + Diphosphate (R00720, EC 3.6.1.66). Catalysed by XTP/dITP diphosphohydrolase: Itpa, 109693595.
IDP => IMP. IDP + H2O <=> IMP + Orthophosphate (R00961, EC 3.6.1.5, 3.6.1.6, 3.6.1.64). Catalysed by apyrase: Entpd8, Entpd1, Entpd3; ectonucleoside triphosphate diphosphohydrolase 5/6: Entpd5, Entpd6; soluble calcium-activated nucleotidase 1: Cant1; ectonucleoside triphosphate diphosphohydrolase 4: 109689699, Entpd4; U8 snoRNA-decapping enzyme: Nudt16 (109700639).
ADP-ribose => D-Ribose 5-phosphate. ADP-ribose + H2O <=> AMP + D-Ribose 5-phosphate (R01054, EC 3.6.1.13, 3.6.1.53). Catalysed by manganese-dependent ADP-ribose/CDP-alcohol diphosphatase: Adprm (109697084); ADP-ribose diphosphatase / 8-oxo-dGDP phosphatase / ADP-D-ribose pyrophosphorylase: Nudt5 (109682446).
alpha-D-Ribose 1-phosphate <=> D-Ribose 5-phosphate (R01057, EC 5.4.2.2, 5.4.2.7). Catalysed by phosphoglucomutase: Pgm1 (109689986); phosphoglucomutase / phosphopentomutase: Pgm2 (109685153).
P1,P4-Bis(5'-xanthosyl) tetraphosphate => XTP. P1,P4-Bis(5'-xanthosyl) tetraphosphate + H2O <=> XTP + Xanthosine 5'-phosphate (R02805, EC 3.6.1.17). Catalysed by bis(5'-nucleosidyl)-tetraphosphatase: Nudt2.
XTP => Xanthosine 5'-phosphate. XTP + H2O <=> Xanthosine 5'-phosphate + Diphosphate (R02720, EC 3.6.1.66). Catalysed by XTP/dITP diphosphohydrolase: Itpa, 109693595.
dIDP <=> dITP. ATP + dIDP <=> ADP + dITP (R03530, EC 2.7.4.6). Catalysed by nucleoside-diphosphate kinase: Nme3, 109694172, Nme1, Nme4, Nme6; adenylate/nucleoside-diphosphate kinase: Ak9.
dITP => 2'-Deoxyinosine 5'-phosphate. dITP + H2O <=> 2'-Deoxyinosine 5'-phosphate + Diphosphate (R03531, EC 3.6.1.66). Catalysed by XTP/dITP diphosphohydrolase: Itpa, 109693595.
dIDP => 2'-Deoxyinosine 5'-phosphate. dIDP + H2O <=> 2'-Deoxyinosine 5'-phosphate + Orthophosphate (R10235, EC 3.6.1.64). Catalysed by U8 snoRNA-decapping enzyme: Nudt16.
Sulfate => Adenylyl sulfate. ATP + Sulfate <=> Diphosphate + Adenylyl sulfate (R00529, EC 2.7.7.4). Catalysed by 3'-phosphoadenosine 5'-phosphosulfate synthase: Papss2 (109681822), Papss1 (109701500).
Adenylyl sulfate => 3'-Phosphoadenylyl sulfate. ATP + Adenylyl sulfate <=> ADP + 3'-Phosphoadenylyl sulfate (R00509, EC 2.7.1.25). Catalysed by 3'-phosphoadenosine 5'-phosphosulfate synthase: Papss2, Papss1.

[Modules complete in this genome]
Guanine ribonucleotide biosynthesis, IMP => GDP,GTP (M00050)
Deoxyribonucleotide biosynthesis, ADP/GDP/CDP/UDP => dATP/dGTP/dCTP/dUTP (M00053)
PRPP biosynthesis, ribose-5P => PRPP (M00005)
Guanine ribonucleotide degradation, GMP => Urate (M00959)
Adenine ribonucleotide degradation, AMP => Urate (M00958)
